Cytoskeleton organisation > microfilament network > myosin microfilament-based motor protein activities > myosin receptor (MyoB)
Asparagus officinalis, MapMan bin assignment (PLAZA 5.0)

Identifier: 20.2.4.3
Parent bin: Cytoskeleton organisation > microfilament network > myosin microfilament-based motor protein activities

Genes assigned to this bin (8):
evm.TU.AsparagusV1_03.1406.V1.1 evm.TU.AsparagusV1_03.2329.V1.1 evm.TU.AsparagusV1_03.2875.V1.1 evm.TU.AsparagusV1_06.1954.V1.1 evm.TU.AsparagusV1_07.2569.V1.1 evm.TU.AsparagusV1_07.2570.V1.1 evm.TU.AsparagusV1_07.3682.V1.1 evm.TU.AsparagusV1_08.867.V1.1
